L-phenylalanine biosynthesis in Tenacibaculum adriaticum

Class: Amino-acid biosynthesis. Proteins placed by automatic annotation (unreviewed entries).

Sub-pathway: phenylpyruvate from prephenate
Step 1 of 1: prephenate dehydratase (EC 4.2.1.51). Genes: C7447_10189 (A0A5S5DY11)
  prephenate + H(+) = 3-phenylpyruvate + CO2 + H2O [RHEA:21648]
